# Tryptophan metabolism - Caproicibacterium lactatifermentans
KEGG pathway clf00380
Organism: Caproicibacterium lactatifermentans (Prokaryotes > Bacteria > Clostridia > Caproicibacterium)
Genes are placed on KEGG's reference pathway by orthology. The organism may not use every step.
Only part of this genome's gene assignments is listed here.
Class: Metabolism > Amino acid metabolism

[Reactions]
  Acetoacetyl-CoA => Acetyl-CoA. 2 Acetyl-CoA <=> CoA + Acetoacetyl-CoA (R00238, EC 2.3.1.9). Catalysed by acetyl-CoA C-acetyltransferase: GJQ69_04190.
